EMBL GEMs Herbiconiux ginsengi CGMCC 4 3491: Aromatic Compounds Degradation, B Ketoadipate pathway
Organism: Herbiconiux ginsengi CGMCC 4 3491
12 reactions and 16 genes.
The model file names no subsystems; reactions are grouped by the subsystem or pathway that their identifiers have in BiGG, VMH, KEGG or MetaCyc, so a group may be only a fragment of its pathway.

1. 4 hydroxybenzoate NADPHoxygen oxidoreductase  3 hydroxylating, EC 1.14.13.33
   4-Hydroxybenzoate + H+ + Nicotinamide adenine dinucleotide phosphate - reduced + O2 => H2O + Nicotinamide adenine dinucleotide phosphate + 3,4-Dihydroxybenzoate  (cytosol)
   Genes: WP_092551936.1

2. Protocatechuate 3 4 dioxygenase, EC 1.13.11.3
   O2 + 3,4-Dihydroxybenzoate => 2 H+ + Cis,cis-Butadiene-1,2,4-tricarboxylate  (cytosol)
   Genes: WP_092549466.1 and WP_092549469.1

3. MUCCY kt, EC 5.5.1.2
   H+ + Cis,cis-Butadiene-1,2,4-tricarboxylate => 4-Carboxymuconolactone  (cytosol)
   Genes: WP_092549463.1

4. 4CMLCL kt, EC 4.1.1.44
   H+ + 4-Carboxymuconolactone => CO2 + 5-Oxo-4,5-dihydrofuran-2-acetate  (cytosol)
   Genes: WP_092558016.1

5. Mucolactone isomerase, EC 5.3.3.4
   Mucolactone <=> 5-Oxo-4,5-dihydrofuran-2-acetate  (cytosol)

6. 3-oxoadipate enol-lactone hydrolase, EC 3.1.1.24
   H2O + 5-Oxo-4,5-dihydrofuran-2-acetate => H+ + 3-Oxoadipate  (cytosol)
   Genes: WP_092549460.1

7. 3-oxoadipate CoA-transferase, EC 2.8.3.6
   Succinyl-CoA + 3-Oxoadipate => 3-Oxoadipyl-CoA + Succinate  (cytosol)
   Genes: (WP_092557281.1 and WP_092558192.1) or (WP_092557283.1 and WP_092558194.1)

8. Benzoate 1,2-dioxygenase, EC 1.14.12.10
   H+ + Nicotinamide adenine dinucleotide - reduced + O2 + Benzoate => Nicotinamide adenine dinucleotide + Cis-1,2-Dihydroxycyclohexa-3,5-diene-1-carboxylate  (cytosol)

9. 1,2-dihydrodihydroxybenzoate dehydrogenase, EC 1.3.1.25
   Nicotinamide adenine dinucleotide + Cis-1,2-Dihydroxycyclohexa-3,5-diene-1-carboxylate => CO2 + Nicotinamide adenine dinucleotide - reduced + Catechol  (cytosol)
   Genes: WP_092548887.1 or WP_092552564.1

10. Catechol 1,2-dioxygenase;, EC 1.13.11.1
   O2 + Catechol => 2 H+ + Cis,cis-Muconate  (cytosol)
   Genes: WP_092549710.1 or WP_092558060.1

11. Muconate cycloisomerase, EC 5.5.1.1
   H+ + Cis,cis-Muconate <=> Mucolactone  (cytosol)
   Genes: WP_092548115.1

12. Dehydroshikimate dehydratase, EC 4.2.1.118
   3-Dehydroshikimate => H2O + 3,4-Dihydroxybenzoate  (cytosol)
   Genes: WP_092555012.1

Genes: WP_092557281.1, WP_092558192.1, WP_092557283.1, WP_092558194.1, WP_092558016.1, WP_092551936.1, WP_092548887.1, WP_092552564.1, WP_092549710.1, WP_092558060.1, WP_092555012.1, WP_092548115.1, WP_092549463.1, WP_092549460.1, WP_092549466.1, WP_092549469.1